FAD biosynthesis in Hydrogenophaga crocea

Class: Cofactor biosynthesis. Proteins placed by automatic annotation (unreviewed entries).

Sub-pathway: FAD from FMN
Step 1 of 1: FAD synthase (EC 2.7.7.2); riboflavin kinase (EC 2.7.1.26). Genes: G9Q37_11765 (A0A6G8IHZ6)
  FMN + ATP + H(+) = FAD + diphosphate [RHEA:17237]
  riboflavin + ATP = FMN + ADP + H(+) [RHEA:14357]
